One subsystem of EMBL GEMs Sagittula stellata E 37, a genome-scale metabolic model of Sagittula stellata E 37: 56 reactions and 42 genes.
The model file names no subsystems; reactions are grouped by the subsystem or pathway that their identifiers have in BiGG, VMH, KEGG or MetaCyc, so a group may be only a fragment of its pathway.

1. Acyl-CoA dehydrogenase (butanoyl-CoA), EC 1.3.99.3
   Butanoyl-CoA + Flavin adenine dinucleotide oxidized <-> Crotonoyl-CoA + Flavin adenine dinucleotide reduced  (cytosol)
   Genes: WP_005855711.1 or WP_005859393.1 or WP_005859395.1 or WP_005861465.1 or WP_005861977.1 or WP_005862214.1 or WP_005862216.1 or WP_040604683.1

2. 3-hydroxyacyl-CoA dehydratase (3-hydroxybutanoyl-CoA), EC 4.2.1.55
   (S)-3-Hydroxybutanoyl-CoA <-> Crotonoyl-CoA + H2O  (cytosol)
   Genes: WP_005857719.1 or WP_005858578.1 or WP_005859350.1 or WP_005859946.1 or WP_005861478.1

3. Acyl-CoA dehydrogenase (hexanoyl-CoA), EC 1.3.99.3
   Flavin adenine dinucleotide oxidized + Hexanoyl-CoA (n-C6:0CoA) <-> Flavin adenine dinucleotide reduced + Trans-Hex-2-enoyl-CoA  (cytosol)
   Genes: WP_005855711.1 or WP_005859393.1 or WP_005859395.1 or WP_005861465.1 or WP_005861977.1 or WP_005862214.1 or WP_005862216.1 or WP_040604683.1

4. 3-hydroxyacyl-CoA dehydratase (3-hydroxyhexanoyl-CoA), EC 4.2.1.74
   (S)-3-Hydroxyhexanoyl-CoA <-> H2O + Trans-Hex-2-enoyl-CoA  (cytosol)
   Genes: WP_005857719.1 or WP_005858578.1 or WP_005859350.1 or WP_005859946.1

5. Acyl-CoA dehydrogenase (octanoyl-CoA), EC 1.3.99.3
   Flavin adenine dinucleotide oxidized + Octanoyl-CoA (n-C8:0CoA) <-> Flavin adenine dinucleotide reduced + Trans-Oct-2-enoyl-CoA  (cytosol)
   Genes: WP_005855711.1 or WP_005859393.1 or WP_005859395.1 or WP_005861465.1 or WP_005861977.1 or WP_005862214.1 or WP_040604683.1

6. 3-hydroxyacyl-CoA dehydratase (3-hydroxyoctanoyl-CoA), EC 4.2.1.74
   (S)-3-Hydroxyoctanoyl-CoA <-> H2O + Trans-Oct-2-enoyl-CoA  (cytosol)
   Genes: WP_005857719.1 or WP_005858578.1 or WP_005859350.1 or WP_005859946.1

7. Acyl-CoA dehydrogenase (dodecanoyl-CoA), EC 1.3.99.3
   Dodecanoyl-CoA (n-C12:0CoA) + Flavin adenine dinucleotide oxidized -> Trans-Dodec-2-enoyl-CoA + Flavin adenine dinucleotide reduced  (cytosol)
   Genes: WP_005855711.1 or WP_005859393.1 or WP_005859395.1 or WP_005861465.1 or WP_005861977.1 or WP_005862214.1 or WP_040604683.1

8. 3-hydroxyacyl-CoA dehydratase (3-hydroxydodecanoyl-CoA), EC 4.2.1.74
   (S)-3-Hydroxydodecanoyl-CoA <-> Trans-Dodec-2-enoyl-CoA + H2O  (cytosol)
   Genes: WP_005857719.1 or WP_005858578.1 or WP_005859350.1 or WP_005859946.1

9. Acyl-CoA dehydrogenase (tetradecanoyl-CoA), EC 1.3.99.3
   Flavin adenine dinucleotide oxidized + Tetradecanoyl-CoA (n-C14:0CoA) <-> Flavin adenine dinucleotide reduced + Trans-Tetradec-2-enoyl-CoA  (cytosol)
   Genes: WP_005855711.1 or WP_005859393.1 or WP_005859395.1 or WP_005861465.1 or WP_005861977.1 or WP_005862214.1 or WP_040604683.1

10. 3-cis-2-trans-enoyl-CoA isomerase, EC 5.3.3.8
   Tetradecenoyl-CoA (n-C14:1CoA) <-> Trans-Tetradec-2-enoyl-CoA  (cytosol)
   Genes: WP_005857719.1 or WP_005859350.1 or WP_050772388.1

11. 3-hydroxyacyl-CoA dehydratase (3-hydroxytetradecanoyl-CoA), EC 4.2.1.74
   (S)-3-Hydroxytetradecanoyl-CoA <-> H2O + Trans-Tetradec-2-enoyl-CoA  (cytosol)
   Genes: WP_005857719.1 or WP_005858578.1 or WP_005859350.1 or WP_005859946.1

12. Acyl-CoA dehydrogenase (octadecanoyl-CoA)
   Flavin adenine dinucleotide oxidized + Stearoyl-CoA (n-C18:0CoA) <-> Flavin adenine dinucleotide reduced + Trans-Octadec-2-enoyl-CoA  (cytosol)
   Genes: WP_005855711.1 or WP_005859393.1 or WP_005859395.1 or WP_005861465.1 or WP_005861977.1 or WP_005862214.1 or WP_040604683.1

13. 3-cis-2-trans-enoyl-CoA isomerase, EC 5.3.3.8
   Octadecenoyl-CoA (n-C18:1CoA) <-> Trans-Octadec-2-enoyl-CoA  (cytosol)
   Genes: WP_005857719.1 or WP_005859350.1 or WP_050772388.1

14. 3-hydroxyacyl-CoA dehydratase (3-hydroxyoctadecanoyl-CoA), EC 4.2.1.134
   (S)-3-Hydroxyoctadecanoyl-CoA <-> H2O + Trans-Octadec-2-enoyl-CoA  (cytosol)
   Genes: WP_005857719.1 or WP_005859350.1 or WP_005859946.1

15. 3-cis-2-trans-enoyl-CoA isomerase, EC 5.3.3.8
   Hexadecenoyl-CoA (n-C16:1CoA) <-> Trans-Hexadec-2-enoyl-CoA  (cytosol)
   Genes: WP_005857719.1 or WP_005859350.1 or WP_050772388.1

16. Acyl-CoA dehydrogenase (hexadecanoyl-CoA), EC 1.3.99.3
   Flavin adenine dinucleotide oxidized + Palmitoyl-CoA (n-C16:0CoA) <-> Flavin adenine dinucleotide reduced + Trans-Hexadec-2-enoyl-CoA  (cytosol)
   Genes: WP_005855711.1 or WP_005859393.1 or WP_005859395.1 or WP_005861465.1 or WP_005861977.1 or WP_005862214.1 or WP_040604683.1

17. 3-hydroxyacyl-CoA dehydratase (3-hydroxyhexadecanoyl-CoA), EC 4.2.1.74
   (S)-3-Hydroxyhexadecanoyl-CoA <-> H2O + Trans-Hexadec-2-enoyl-CoA  (cytosol)
   Genes: WP_005857719.1 or WP_005858578.1 or WP_005859350.1 or WP_005859946.1

18. Acetyl-CoA C-acetyltransferase, EC 2.3.1.9
   2 Acetyl-CoA <-> Acetoacetyl-CoA + Coenzyme A  (cytosol)
   Genes: WP_005855106.1 or WP_005858345.1 or WP_005859948.1 or WP_005861854.1 or WP_005862222.1 or WP_005863558.1 or WP_040604735.1

19. 3-hydroxyacyl-CoA dehydrogenase (acetoacetyl-CoA), EC 1.1.1.35
   Acetoacetyl-CoA + H+ + Nicotinamide adenine dinucleotide - reduced <-> (S)-3-Hydroxybutanoyl-CoA + Nicotinamide adenine dinucleotide  (cytosol)
   Genes: WP_005859946.1 or WP_005862863.1 or WP_040604887.1

20. 3-hydroxyacyl-CoA dehydrogenase (acetoacetyl-CoA), EC 1.1.1.35
   (S)-3-Hydroxybutanoyl-CoA + Nicotinamide adenine dinucleotide -> Acetoacetyl-CoA + H+ + Nicotinamide adenine dinucleotide - reduced  (cytosol)
   Genes: WP_005857140.1 or WP_005859946.1 or WP_005861478.1 or WP_050772388.1

21. 3-ketoacyl-CoA thiolase, EC 2.3.1.9
   Acetoacetyl-CoA + Coenzyme A -> 2 Acetyl-CoA  (cytosol)
   Genes: WP_005859948.1 or WP_040604567.1

22. Acetyl-CoA C-acyltransferase (butanoyl-CoA) (r), EC 2.3.1.9
   Acetyl-CoA + Butanoyl-CoA <-> 3-Oxohexanoyl-CoA + Coenzyme A  (cytosol)
   Genes: WP_005855106.1 or WP_005859948.1 or WP_005862222.1

23. 3-hydroxyacyl-CoA dehydrogenase (3-oxohexanoyl-CoA), EC 1.1.1.35
   3-Oxohexanoyl-CoA + H+ + Nicotinamide adenine dinucleotide - reduced <-> (S)-3-Hydroxyhexanoyl-CoA + Nicotinamide adenine dinucleotide  (cytosol)
   Genes: WP_005859946.1 or WP_005862863.1 or WP_040604887.1

24. 3-hydroxyacyl-CoA dehydrogenase (3-oxohexanoyl-CoA), EC 1.1.1.35
   (S)-3-Hydroxyhexanoyl-CoA + Nicotinamide adenine dinucleotide -> 3-Oxohexanoyl-CoA + H+ + Nicotinamide adenine dinucleotide - reduced  (cytosol)
   Genes: WP_005857140.1 or WP_005859946.1 or WP_050772388.1

25. Acetyl-CoA C-acyltransferase (hexanoyl-CoA) (r), EC 2.3.1.9
   Acetyl-CoA + Hexanoyl-CoA (n-C6:0CoA) <-> 3-Oxooctanoyl-CoA + Coenzyme A  (cytosol)
   Genes: WP_005859948.1 or WP_005862222.1

26. 3-hydroxyacyl-CoA dehydrogenase (3-oxooctanoyl-CoA), EC 1.1.1.35
   3-Oxooctanoyl-CoA + H+ + Nicotinamide adenine dinucleotide - reduced <-> (S)-3-Hydroxyoctanoyl-CoA + Nicotinamide adenine dinucleotide  (cytosol)
   Genes: WP_005859946.1 or WP_005862863.1 or WP_040604887.1

27. 3-hydroxyacyl-CoA dehydrogenase (3-oxooctanoyl-CoA), EC 1.1.1.35
   (S)-3-Hydroxyoctanoyl-CoA + Nicotinamide adenine dinucleotide -> 3-Oxooctanoyl-CoA + H+ + Nicotinamide adenine dinucleotide - reduced  (cytosol)
   Genes: WP_005857140.1 or WP_005859946.1 or WP_050772388.1

28. Acetyl-CoA C-acyltransferase (octanoyl-CoA) (r), EC 2.3.1.9
   Acetyl-CoA + Octanoyl-CoA (n-C8:0CoA) <-> 3-Oxodecanoyl-CoA + Coenzyme A  (cytosol)
   Genes: WP_005859948.1 or WP_005862222.1

29. 3-hydroxyacyl-CoA dehydrogenase (3-oxodecanoyl-CoA), EC 1.1.1.35
   3-Oxodecanoyl-CoA + H+ + Nicotinamide adenine dinucleotide - reduced <-> (S)-3-Hydroxydecanoyl-CoA + Nicotinamide adenine dinucleotide  (cytosol)
   Genes: WP_005859946.1 or WP_005862863.1 or WP_040604887.1

30. 3-hydroxyacyl-CoA dehydratase (3-hydroxydecanoyl-CoA), EC 4.2.1.74
   (S)-3-Hydroxydecanoyl-CoA <-> Trans-Dec-2-enoyl-CoA + H2O  (cytosol)
   Genes: WP_005857719.1 or WP_005858578.1 or WP_005859350.1 or WP_005859946.1

31. Acyl-CoA dehydrogenase (decanoyl-CoA), EC 1.3.99.3
   Decanoyl-CoA (n-C10:0CoA) + Flavin adenine dinucleotide oxidized <-> Trans-Dec-2-enoyl-CoA + Flavin adenine dinucleotide reduced  (cytosol)
   Genes: WP_005855711.1 or WP_005859393.1 or WP_005859395.1 or WP_005861465.1 or WP_005861977.1 or WP_005862214.1 or WP_040604683.1

32. 3-hydroxyacyl-CoA dehydrogenase (3-oxodecanoyl-CoA), EC 1.1.1.35
   (S)-3-Hydroxydecanoyl-CoA + Nicotinamide adenine dinucleotide -> 3-Oxodecanoyl-CoA + H+ + Nicotinamide adenine dinucleotide - reduced  (cytosol)
   Genes: WP_005857140.1 or WP_005859946.1 or WP_050772388.1

33. Acetyl-CoA C-acyltransferase (dodecanoyl-CoA) (r), EC 2.3.1.9
   Acetyl-CoA + Dodecanoyl-CoA (n-C12:0CoA) <-> 3-Oxotetradecanoyl-CoA + Coenzyme A  (cytosol)
   Genes: WP_005859948.1 or WP_005862222.1

34. 3-hydroxyacyl-CoA dehydrogenase (3-oxotetradecanoyl-CoA), EC 1.1.1.35
   3-Oxotetradecanoyl-CoA + H+ + Nicotinamide adenine dinucleotide - reduced <-> (S)-3-Hydroxytetradecanoyl-CoA + Nicotinamide adenine dinucleotide  (cytosol)
   Genes: WP_005859946.1 or WP_005862863.1 or WP_040604887.1

35. 3-hydroxyacyl-CoA dehydrogenase (3-oxotetradecanoyl-CoA), EC 1.1.1.35
   (S)-3-Hydroxytetradecanoyl-CoA + Nicotinamide adenine dinucleotide -> 3-Oxotetradecanoyl-CoA + H+ + Nicotinamide adenine dinucleotide - reduced  (cytosol)
   Genes: WP_005857140.1 or WP_005859946.1 or WP_050772388.1

36. Acetyl-CoA C-acyltransferase (tetradecanoyl-CoA) (r), EC 2.3.1.9
   Acetyl-CoA + Tetradecanoyl-CoA (n-C14:0CoA) <-> 3-Oxohexadecanoyl-CoA + Coenzyme A  (cytosol)
   Genes: WP_005859948.1 or WP_005862222.1

37. 3-hydroxyacyl-CoA dehydrogenase (3-oxohexadecanoyl-CoA), EC 1.1.1.35
   3-Oxohexadecanoyl-CoA + H+ + Nicotinamide adenine dinucleotide - reduced <-> (S)-3-Hydroxyhexadecanoyl-CoA + Nicotinamide adenine dinucleotide  (cytosol)
   Genes: WP_005859946.1 or WP_005862863.1 or WP_040604887.1

38. 3-hydroxyacyl-CoA dehydrogenase (3-oxohexadecanoyl-CoA), EC 1.1.1.35
   (S)-3-Hydroxyhexadecanoyl-CoA + Nicotinamide adenine dinucleotide -> 3-Oxohexadecanoyl-CoA + H+ + Nicotinamide adenine dinucleotide - reduced  (cytosol)
   Genes: WP_005857140.1 or WP_005859946.1 or WP_050772388.1

39. Acetyl-CoA acyltransferase (hexadecanoyl-CoA), (r)
   3-Oxooctadecanoyl-CoA + Coenzyme A <-> Acetyl-CoA + Palmitoyl-CoA (n-C16:0CoA)  (cytosol)
   Genes: WP_005859948.1 or WP_005862222.1

40. Acetyl-CoA carboxylase, EC 6.4.1.2
   Acetyl-CoA + ATP + Bicarbonate -> ADP + H+ + Malonyl-CoA + Phosphate  (cytosol)
   Genes: WP_005855186.1 and WP_005858255.1 and WP_005863248.1 and WP_005863250.1

41. Malonyl-CoA-ACP transacylase, EC 2.3.1.86
   Acyl carrier protein + Malonyl-CoA <-> Coenzyme A + Malonyl-[acyl-carrier protein]  (cytosol)
   Genes: WP_005856011.1

42. Fatty acid biosynthesis (n-C12:0)
   Acetoacetyl-ACP + 14 H+ + 4 Malonyl-[acyl-carrier protein] + 10 Nicotinamide adenine dinucleotide phosphate - reduced -> 4 Acyl carrier protein + 4 CO2 + Dodecanoyl-ACP (n-C12:0ACP) + 5 H2O + 10 Nicotinamide adenine dinucleotide phosphate  (cytosol)
   Genes: (WP_005856009.1 and WP_005860120.1 and WP_005860122.1 and WP_005860831.1) or (WP_005856009.1 and WP_005860122.1 and WP_005860831.1 and WP_040604152.1)

43. Acetyl-CoA ACP transacylase, EC 2.3.1.86
   Acyl carrier protein + Acetyl-CoA <-> Acetyl-ACP + Coenzyme A  (cytosol)
   Genes: WP_005860120.1 or WP_040604152.1 or WP_040604375.1 or (WP_005856007.1 and WP_040604375.1)

44. Beta-ketoacyl-ACP synthase, EC 2.3.1.86
   Acetyl-ACP + H+ + Malonyl-[acyl-carrier protein] -> Acyl carrier protein + Acetoacetyl-ACP + CO2  (cytosol)
   Genes: WP_005857692.1 or WP_005860120.1 or WP_040604152.1 or WP_040604375.1 or (WP_005857692.1 and WP_040604375.1)

45. Fatty acid biosynthesis (n-C14:0)
   Acetoacetyl-ACP + 17 H+ + 5 Malonyl-[acyl-carrier protein] + 12 Nicotinamide adenine dinucleotide phosphate - reduced -> 5 Acyl carrier protein + 5 CO2 + 6 H2O + Myristoyl-ACP (n-C14:0ACP) + 12 Nicotinamide adenine dinucleotide phosphate  (cytosol)
   Genes: (WP_005856009.1 and WP_005860120.1 and WP_005860122.1 and WP_005860831.1) or (WP_005856009.1 and WP_005860122.1 and WP_005860831.1 and WP_040604152.1)

46. Fatty acid biosynthesis (n-C16:0)
   Acetoacetyl-ACP + 20 H+ + 6 Malonyl-[acyl-carrier protein] + 14 Nicotinamide adenine dinucleotide phosphate - reduced -> 6 Acyl carrier protein + 6 CO2 + 7 H2O + 14 Nicotinamide adenine dinucleotide phosphate + Palmitoyl-ACP (n-C16:0ACP)  (cytosol)
   Genes: (WP_005856009.1 and WP_005860120.1 and WP_005860122.1 and WP_005860831.1) or (WP_005856009.1 and WP_005860122.1 and WP_005860831.1 and WP_040604152.1)

47. 3-hydroxy-myristoyl-ACP synthesis
   Dodecanoyl-ACP (n-C12:0ACP) + 2 H+ + Malonyl-[acyl-carrier protein] + Nicotinamide adenine dinucleotide phosphate - reduced -> (R)-3-Hydroxytetradecanoyl-[acyl-carrier protein] + Acyl carrier protein + CO2 + Nicotinamide adenine dinucleotide phosphate  (cytosol)
   Genes: (WP_005856009.1 and WP_005860120.1) or (WP_005856009.1 and WP_040604152.1) or (WP_005855103.1 and WP_005857692.1 and WP_040604375.1) or (WP_005857692.1 and WP_005863181.1 and WP_040604375.1) or (WP_005857692.1 and WP_040604375.1 and WP_040605120.1)

48. Beta-ketoacyl-ACP synthase (2), EC 2.3.1.180
   Acetyl-CoA + H+ + Malonyl-[acyl-carrier protein] -> Acetoacetyl-ACP + CO2 + Coenzyme A  (cytosol)
   Genes: WP_040604152.1 or WP_040604375.1 or (WP_005857692.1 and WP_040604375.1)

49. Malonyl-ACP decarboxylase, EC 4.1.1.87
   H+ + Malonyl-[acyl-carrier protein] -> Acetyl-ACP + CO2  (cytosol)
   Genes: WP_005857692.1 or WP_005860120.1 or WP_040604152.1 or WP_040604375.1

50. Acetyl-CoA C-acyltransferase (decanoyl-CoA) (r), EC 2.3.1.9
   3-Oxododecanoyl-CoA + Coenzyme A -> Acetyl-CoA + Decanoyl-CoA (n-C10:0CoA)  (cytosol)
   Genes: WP_005859948.1 or WP_005862222.1

51. CDP-Diacylglycerol pyrophostatase (Ecoli)
   H2O + 0.02 CDPdiacylglycerol (E coli) -> CMP + 2 H+ + 0.02 Phosphatidate (E.coli)  (cytosol)

52. CDP-Diacylglycerol synthetase (Ecoli)
   CTP + H+ + 0.02 Phosphatidate (E.coli) <-> Diphosphate + 0.02 CDPdiacylglycerol (E coli)  (cytosol)
   Genes: WP_005857784.1

53. 3-hydroxyacyl-CoA dehydrogenase (3-oxododecanoyl-CoA), EC 1.1.1.35
   3-Oxododecanoyl-CoA + H+ + Nicotinamide adenine dinucleotide - reduced <-> (S)-3-Hydroxydodecanoyl-CoA + Nicotinamide adenine dinucleotide  (cytosol)
   Genes: WP_005859946.1 or WP_005862863.1 or WP_040604887.1

54. 3-hydroxyacyl-CoA dehydrogenase (3-oxododecanoyl-CoA), EC 1.1.1.35
   (S)-3-Hydroxydodecanoyl-CoA + Nicotinamide adenine dinucleotide -> 3-Oxododecanoyl-CoA + H+ + Nicotinamide adenine dinucleotide - reduced  (cytosol)
   Genes: WP_005857140.1 or WP_005859946.1 or WP_050772388.1

55. 3-hydroxyacyl-CoA dehydrogenase (3-oxooctadecanoyl-CoA), peroxisomal, EC 1.1.1.35
   3-Oxooctadecanoyl-CoA + H+ + Nicotinamide adenine dinucleotide - reduced <-> (S)-3-Hydroxyoctadecanoyl-CoA + Nicotinamide adenine dinucleotide  (cytosol)
   Genes: WP_005859946.1 or WP_005862863.1 or WP_040604887.1

56. 3-hydroxyacyl-CoA dehydrogenase (3-oxooctadecanoyl-CoA), EC 1.1.1.35
   (S)-3-Hydroxyoctadecanoyl-CoA + Nicotinamide adenine dinucleotide -> 3-Oxooctadecanoyl-CoA + H+ + Nicotinamide adenine dinucleotide - reduced  (cytosol)
   Genes: WP_005859946.1 or WP_050772388.1

Subsystem: Membrane Lipid Metabolism